MapMan bin: Cellular respiration > oxidative phosphorylation > cytochrome c reductase complex > component QCR8
Species: Physcomitrium patens
Database: MapMan bin assignment (PLAZA 5.0)
Identifier: 2.4.3.7
Parent bin: Cellular respiration > oxidative phosphorylation > cytochrome c reductase complex

Genes assigned to this bin (4):
- Pp3c11_2590
- LOC112280246 (cytochrome b-c1 complex subunit 8-2, mitochondrial)
- LOC141046091 (cytochrome b-c1 complex subunit 8-2, mitochondrial-like)
- LOC112284417 (cytochrome b-c1 complex subunit 8-2, mitochondrial)
